Response to heavy metals

Organism: Brassica oleracea
Source: Plant Reactome R-BOL-9618278; GO: response to abiotic stimulus (GO:0009628)

Inferred computationally, by protein orthology, from the curated rice pathway; names of forms and residue numbers follow that pathway's proteins.

Part of: Responses to stimuli: abiotic stimuli and stresses
Sub-pathways:
- Arsenic uptake and detoxification
- Response to Aluminum stress

Participating genes (sub-pathways included) (40): Bo2g001120, Bo5g091760, LOC106293928, LOC106293979, LOC106294804, LOC106300293, LOC106301627, LOC106303566, LOC106305308, LOC106306138, LOC106306334, LOC106310763, LOC106311980, LOC106312266, LOC106316139, LOC106322762, LOC106324629, LOC106325287, LOC106327318, LOC106328566, LOC106329337, LOC106329455, LOC106331255, LOC106334617, LOC106334618, LOC106334713, LOC106335633, LOC106335814, LOC106335970, LOC106336566, LOC106336666, LOC106340527, LOC106340958, LOC106341002, LOC106341855, LOC106342548, LOC106342882, LOC106343444, LOC106343471, LOC106343856